Gbp3
Organism: Mus musculus (translated from human by orthology)
Evidence: text mining, prediction, high-throughput screens or automatic expansion of pathway diagrams; not curated as such by hand
Identifier: Q61107
Protein name: Guanylate-binding protein 3

Text-mined or predicted regulation:
- Tal1 (T-cell acute lymphocytic leukemia protein 1 homolog) regulates transcription of Gbp3 [PAZAR, DoRothEA confidence D; PMID 21795385]
- Transcription factors without a cited paper, each regulates transcription of Gbp3: Ep300, Fos, Jun, Jund [ENCODE-distal]